Pathway: Alzheimer disease - Macaca thibetana thibetana (Pere David's macaque) (part 2 of 2)
KEGG pathway mthb05010
Organism: Macaca thibetana thibetana (Pere David's macaque) (Eukaryotes > Animals > Mammals > Primates)
Genes are placed on KEGG's reference pathway by orthology. The organism may not use every step.

Genes:
PPID (126955734): peptidyl-prolyl cis-trans isomerase D [K05864; EC 5.2.1.8]
126946601: LOW QUALITY PROTEIN: peptidyl-prolyl cis-trans isomerase D-like [K05864; EC 5.2.1.8]
VDAC1 (126956005): voltage-dependent anion-selective channel protein 1 [K05862]
VDAC2 (126962446): voltage-dependent anion-selective channel protein 2 [K15040]
VDAC3 (126960768): voltage-dependent anion-selective channel protein 3 [K15041]
SLC25A31 (126955617): ADP/ATP translocase 4 isoform X1 [K05863]
SLC25A4 (126955724): ADP/ATP translocase 1 [K05863]
SLC25A5 (126946121): ADP/ATP translocase 2 [K05863]
126946856: ADP/ATP translocase 3 [K05863]
126947143: ADP/ATP translocase 3 [K05863]
PPIF (126962461): peptidyl-prolyl isomerase F (cyclophilin D) [K09565; EC 5.2.1.8]
LPL (126961448): lipoprotein lipase [K01059; EC 3.1.1.34]
APOE (126943443): apolipoprotein E [K04524]
LRP1 (126930356): prolow-density lipoprotein receptor-related protein 1 [K04550]
FAS (126963192): tumor necrosis factor receptor superfamily member 6 isoform X1 [K04390]
TNFRSF1A (126930443): tumor necrosis factor receptor superfamily member 1A isoform X1 [K03158]
FADD (126935972): FAS-associated death domain protein [K02373]
CASP8 (126932110): caspase-8 isoform X1 [K04398; EC 3.4.22.61]
BID (126929772): BH3 interacting domain death agonist [K04726]
126961592: calmodulin-1-like [K02183]
CALML5 (126962311): calmodulin-like protein 5 [K02183]
CALML3 (126962328): calmodulin-like protein 3 [K02183]
CALM3 (126943484): calmodulin-3 isoform X1 [K02183]
CALML4 (126958173): LOW QUALITY PROTEIN: calmodulin-like protein 4 [K02183]
126951481: calmodulin-1-like [K02183]
CALM2 (126934255): calmodulin-2 [K02183]
CALML6 (126952282): calmodulin-like protein 6 [K02183]
CALM1 (126959699): calmodulin-1 isoform X1 [K02183]
PPP3CA (126954988): protein phosphatase 3 catalytic subunit alpha isoform X1 [K04348; EC 3.1.3.16]
PPP3CB (126962430): serine\/threonine-protein phosphatase 2B catalytic subunit beta isoform isoform X1 [K04348; EC 3.1.3.16]
PPP3CC (126961264): serine\/threonine-protein phosphatase 2B catalytic subunit gamma isoform isoform X1 [K04348; EC 3.1.3.16]
PPP3R2 (126937786): calcineurin subunit B type 2 [K06268]
PPP3R1 (126934067): calcineurin subunit B type 1 isoform X1 [K06268]
BAD (126935617): Bcl-2-antagonist of cell death [K02158]
126949081: cytochrome c [K08738]
126961774: cytochrome c [K08738]
126936610: cytochrome c [K08738]
126937973: cytochrome c [K08738]
126944405: cytochrome c [K08738]
126932751: cytochrome c [K08738]
126951393: cytochrome c [K08738]
126947125: cytochrome c [K08738]
126941401: cytochrome c [K08738]
126952962: cytochrome c [K08738]
126942126: cytochrome c [K08738]
APAF1 (126931282): apoptotic protease-activating factor [K02084]
CASP9 (126929188): LOW QUALITY PROTEIN: caspase-9 [K04399; EC 3.4.22.62]
CASP3 (126954341): caspase-3 [K02187; EC 3.4.22.56]
CHRM1 (126935320): muscarinic acetylcholine receptor M1 [K04129]
CHRM3 (126942792): muscarinic acetylcholine receptor M3 [K04131]
CHRM5 (126958839): muscarinic acetylcholine receptor M5 [K04133]
GRM5 (126934742): metabotropic glutamate receptor 5 [K04604]
GNAQ (126937577): guanine nucleotide-binding protein G(q) subunit alpha [K04634]
PLCB1 (126964414): 1-phosphatidylinositol 4,5-bisphosphate phosphodiesterase beta-1 isoform X1 [K05858; EC 3.1.4.11]
PLCB2 (126959796): 1-phosphatidylinositol 4,5-bisphosphate phosphodiesterase beta-2 isoform X1 [K05858; EC 3.1.4.11]
PLCB4 (126964415): 1-phosphatidylinositol 4,5-bisphosphate phosphodiesterase beta-4 isoform X1 [K05858; EC 3.1.4.11]
PLCB3 (126935554): 1-phosphatidylinositol 4,5-bisphosphate phosphodiesterase beta-3 [K05858; EC 3.1.4.11]
GRIN1 (126936897): glutamate receptor ionotropic, NMDA 1 [K05208]
GRIN2A (126944576): glutamate receptor ionotropic, NMDA 2A [K05209]
GRIN2B (126930739): glutamate receptor ionotropic, NMDA 2B [K05210]
GRIN2C (126939160): glutamate receptor ionotropic, NMDA 2C [K05211]
GRIN2D (126943541): glutamate receptor ionotropic, NMDA 2D [K05212]
CACNA1C (126930225): voltage-dependent calcium channel L type alpha-1C [K04850]
CACNA1D (126948779): voltage-dependent calcium channel L type alpha-1D [K04851]
CACNA1F (126945535): voltage-dependent calcium channel L type alpha-1F [K04853]
CACNA1S (126939641): voltage-dependent calcium channel L type alpha-1S [K04857]
CHRNA7 (126957899): nicotinic acetylcholine receptor alpha-7 [K04809]
MCU (126962518): calcium uniporter protein, mitochondrial isoform X1 [K20858]
MAPK3 (126944456): mitogen-activated protein kinase 3 isoform X1 [K04371; EC 2.7.11.24]
MAPK1 (126929669): mitogen-activated protein kinase 1 [K04371; EC 2.7.11.24]
RYR3 (126958870): ryanodine receptor 3 [K04963]
ITPR1 (126947659): inositol 1,4,5-trisphosphate receptor type 1 isoform X1 [K04958]
ITPR2 (126930046): inositol 1,4,5-triphosphate receptor type 2 [K04959]
ITPR3 (126952707): inositol 1,4,5-trisphosphate receptor type 3 [K04960]
ATP2A2 (126931431): P-type Ca2+ transporter type 2A [K05853; EC 7.2.2.10]
ATP2A1 (126944432): P-type Ca2+ transporter type 2A [K05853; EC 7.2.2.10]
ATP2A3 (126939937): P-type Ca2+ transporter type 2A [K05853; EC 7.2.2.10]
XBP1 (126963975): X box-binding protein 1 [K09027]
DDIT3 (126930406): DNA damage-inducible transcript 3 [K04452]
ERN1 (126939534): serine/threonine-protein kinase/endoribonuclease IRE1 [K08852; EC 2.7.11.1, 3.1.26.-]
EIF2AK3 (126933911): eukaryotic translation initiation factor 2-alpha kinase 3 [K08860; EC 2.7.11.1]
TRAF2 (126936973): TNF receptor-associated factor 2 [K03173; EC 2.3.2.27]
MAP3K5 (126952847): mitogen-activated protein kinase kinase kinase 5 [K04426; EC 2.7.11.25]
MAP2K7 (126942652): mitogen-activated protein kinase kinase 7 [K04431; EC 2.7.12.2]
MAPK10 (126954697): mitogen-activated protein kinase 8/9/10 (c-Jun N-terminal kinase) [K04440; EC 2.7.11.24]
MAPK8 (126963142): mitogen-activated protein kinase 8/9/10 (c-Jun N-terminal kinase) [K04440; EC 2.7.11.24]
MAPK9 (126956917): mitogen-activated protein kinase 8/9/10 (c-Jun N-terminal kinase) [K04440; EC 2.7.11.24]
EIF2S1 (126958657): translation initiation factor 2 subunit 1 [K03237]
ATF4 (126963745): cyclic AMP-dependent transcription factor ATF-4 [K04374]
PSMA6 (126959174): proteasome subunit alpha type-6 isoform X1 [K02730; EC 3.4.25.1]
PSMA2 (126950177): proteasome subunit alpha type-2 [K02726; EC 3.4.25.1]
PSMA4 (126960062): proteasome subunit alpha type-4 [K02728; EC 3.4.25.1]
PSMA8 (126940977): proteasome subunit alpha-type 8 isoform X1 [K02731; EC 3.4.25.1]
PSMA7 (126929078): proteasome subunit alpha type-7 [K02731; EC 3.4.25.1]
PSMA5 (126930104): proteasome subunit alpha type-5 isoform X1 [K02729; EC 3.4.25.1]
PSMA1 (126936605): proteasome subunit alpha type-1 [K02725; EC 3.4.25.1]
126950077: LOW QUALITY PROTEIN: proteasome subunit alpha type-3-like [K02727; EC 3.4.25.1]
PSMA3 (126959922): proteasome subunit alpha type-3 isoform X1 [K02727; EC 3.4.25.1]
PSMB6 (126939764): proteasome subunit beta type-6 [K02738; EC 3.4.25.1]
PSMB7 (126937216): proteasome subunit beta type-7 [K02739; EC 3.4.25.1]
PSMB3 (126938564): proteasome subunit beta type-3 isoform X1 [K02735; EC 3.4.25.1]
126959288: proteasome subunit beta type-3-like [K02735; EC 3.4.25.1]
PSMB2 (126960876): proteasome subunit beta type-2 [K02734; EC 3.4.25.1]
PSMB5 (126958306): proteasome subunit beta type-5 [K02737; EC 3.4.25.1]
PSMB1 (126952482): proteasome subunit beta type-1 [K02732; EC 3.4.25.1]
PSMB4 (126932440): proteasome subunit beta type-4 [K02736; EC 3.4.25.1]
PSMC2 (126949873): 26S proteasome regulatory subunit T1 [K03061]
126949685: 26S proteasome regulatory subunit T2 [K03062]
PSMC1 (126959662): 26S proteasome regulatory subunit T2 [K03062]
PSMC4 (126942045): 26S proteasome regulatory subunit T3 [K03063]
PSMC6 (126958521): 26S proteasome regulatory subunit T4 [K03064]
PSMC3 (126936384): 26S proteasome regulatory subunit T5 [K03065]
PSMC5 (126939552): 26S proteasome regulatory subunit T6 [K03066]
PSMD2 (126948430): 26S proteasome regulatory subunit N1 [K03028]
PSMD1 (126932353): 26S proteasome regulatory subunit N2 [K03032]
PSMD3 (126938459): 26S proteasome regulatory subunit N3 [K03033]
PSMD9 (126930686): 26S proteasome regulatory subunit N4 [K06693]
PSMD12 (126938351): 26S proteasome regulatory subunit N5 [K03035]
PSMD11 (126938990): 26S proteasome regulatory subunit N6 [K03036]
PSMD6 (126948827): 26S proteasome regulatory subunit N7 [K03037]
PSMD7 (126944080): 26S proteasome regulatory subunit N8 [K03038]
PSMD13 (126936318): 26S proteasome regulatory subunit N9 [K03039]
PSMD4 (126932170): 26S proteasome regulatory subunit N10 [K03029]
PSMD14 (126932948): 26S proteasome non-ATPase regulatory subunit 14 [K03030]
PSMD8 (126942058): 26S proteasome regulatory subunit N12 [K03031]
ADRM1 (126929075): 26S proteasome regulatory subunit N13 [K06691]
SEM1 (126949968): 26S proteasome complex subunit SEM1 isoform X1 [K10881]
126935004: caspase-12 [K04741; EC 3.4.22.-]
NOS1 (126930595): nitric-oxide synthase, brain [K13240; EC 1.14.13.39]
CAPN1 (126935563): calpain-1 catalytic subunit isoform X1 [K01367; EC 3.4.22.52]
CAPN2 (126937478): calpain-2 catalytic subunit [K03853; EC 3.4.22.53]
CDK5R1 (126938999): cyclin-dependent kinase 5 activator 1 [K11716]
SLC39A3 (126942722): zinc transporter ZIP3 [K14709]
126945603: zinc transporter ZIP1-like [K14709]
SLC39A2 (126958367): zinc transporter ZIP2 [K14709]
SLC39A1 (126934257): zinc transporter ZIP1 isoform X1 [K14709]
SLC39A4 (126961607): zinc transporter ZIP4 [K14710]
SLC39A5 (126931209): zinc transporter ZIP5 [K14711]
SLC39A6 (126941040): zinc transporter ZIP6 isoform X1 [K14712]
SLC39A7 (126952757): zinc transporter SLC39A7 [K14713]
SLC39A8 (126955397): LOW QUALITY PROTEIN: metal cation symporter ZIP8 [K14714]
SLC39A9 (126958778): zinc transporter ZIP9 isoform X1 [K14715]
SLC39A10 (126932965): zinc transporter ZIP10 isoform X1 [K14716]
SLC39A11 (126939914): zinc transporter ZIP11 isoform X1 [K14717]
SLC39A12 (126963235): zinc transporter ZIP12 isoform X1 [K14718]
SLC39A13 (126936386): zinc transporter ZIP13 isoform X1 [K14719]
SLC39A14 (126961265): metal cation symporter ZIP14 isoform X1 [K14720]
SLC11A2 (126931038): natural resistance-associated macrophage protein 2 isoform X1 [K21398]
CDK5 (126951617): cyclin-dependent kinase 5 [K02090; EC 2.7.11.22]
GSK3B (126949239): glycogen synthase kinase-3 beta isoform X1 [K03083; EC 2.7.11.26]
CASP7 (126962014): caspase-7 isoform X1 [K04397; EC 3.4.22.60]
DKK2 (126954327): dickkopf 1/2/4 [K02165]
DKK1 (126963253): dickkopf 1/2/4 [K02165]
DKK4 (126960789): dickkopf 1/2/4 [K02165]
WNT1 (126930178): wingless-type MMTV integration site family, member 1 [K03209]
WNT2B (126930501): wingless-type MMTV integration site family, member 2 [K00182]
WNT2 (126951195): wingless-type MMTV integration site family, member 2 [K00182]
WNT3A (126936033): wingless-type MMTV integration site family, member 3 [K00312]
WNT3 (126938314): wingless-type MMTV integration site family, member 3 [K00312]
WNT4 (126956796): wingless-type MMTV integration site family, member 4 [K00408]
WNT5B (126930247): wingless-type MMTV integration site family, member 5 [K00444]
WNT5A (126947624): wingless-type MMTV integration site family, member 5 [K00444]
WNT6 (126933008): wingless-type MMTV integration site family, member 6 [K00445]
WNT7A (126949140): wingless-type MMTV integration site family, member 7 [K00572]
WNT7B (126963624): wingless-type MMTV integration site family, member 7 [K00572]
WNT8B (126963076): wingless-type MMTV integration site family, member 8 [K00714]
WNT8A (126957556): wingless-type MMTV integration site family, member 8 [K00714]
WNT9B (126938932): wingless-type MMTV integration site family, member 9 [K01064]
WNT9A (126935947): wingless-type MMTV integration site family, member 9 [K01064]
WNT10B (126930177): wingless-type MMTV integration site family, member 10 [K01357]
WNT10A (126933003): wingless-type MMTV integration site family, member 10 [K01357]
WNT11 (126935098): wingless-type MMTV integration site family, member 11 [K01384]
WNT16 (126950813): wingless-type MMTV integration site family, member 16 [K01558]
FZD7 (126932182): frizzled 1/7 [K02432]
FZD1 (126949919): frizzled 1/7 [K02432]
FZD2 (126938678): frizzled 2 [K02235]
FZD3 (126961767): frizzled 3 [K02329]
FZD4 (126934903): frizzled-4 isoform X1 [K02354]
FZD8 (126962319): frizzled 5/8 [K02375]
FZD5 (126933089): frizzled 5/8 [K02375]
FZD6 (126960879): frizzled 6 [K02376]
FZD10 (126930546): frizzled-10 [K02842]
FZD9 (126950358): frizzled-9 [K02842]
LRP6 (126930738): low-density lipoprotein receptor-related protein 6 [K03068]
LRP5 (126935940): low-density lipoprotein receptor-related protein 5 isoform X1 [K03068]
CSNK1E (126963728): casein kinase I isoform X1 [K08960; EC 2.7.11.1]
DVL2 (126939681): segment polarity protein dishevelled [K02353]
DVL1 (126951679): segment polarity protein dishevelled [K02353]
DVL3 (126948407): segment polarity protein dishevelled [K02353]
FRAT1 (126962089): frequently rearranged in advanced T-cell lymphomas 1 [K03069]
FRAT2 (126962094): frequently rearranged in advanced T-cell lymphomas 2 [K03096]
CSNK2A2 (126943871): casein kinase II subunit alpha' [K03097; EC 2.7.11.1]
CSNK2A1 (126964242): casein kinase II subunit alpha isoform X1 [K03097; EC 2.7.11.1]
CSNK2B (126953128): casein kinase II subunit beta [K03115]
AXIN1 (126944825): axin-1 isoform X1 [K02157]
AXIN2 (126938336): axin-2 isoform X1 [K04385]
APC2 (126942456): LOW QUALITY PROTEIN: adenomatous polyposis coli protein 2 [K02085]
APC (126956213): adenomatous polyposis coli protein isoform X1 [K02085]
CTNNB1 (126948505): catenin beta 1 [K02105]
CSNK1A1 (126956791): casein kinase 1, alpha [K08957; EC 2.7.11.1]
CSNK1A1L (126940310): casein kinase 1, alpha [K08957; EC 2.7.11.1]
KIF5A (126930365): kinesin heavy chain [K10396; EC 5.6.1.3]
KIF5B (126963379): kinesin-1 heavy chain isoform X1 [K10396; EC 5.6.1.3]
KIF5C (126932906): kinesin heavy chain [K10396; EC 5.6.1.3]
KLC3 (126943454): kinesin light chain 3 isoform X1 [K10407]
KLC4 (126952395): kinesin light chain 4 isoform X1 [K10407]
KLC1 (126959414): kinesin light chain 1 isoform X1 [K10407]
KLC2 (126935351): kinesin light chain 2 [K10407]
TUBAL3 (126962351): tubulin alpha chain-like 3 [K07374]
126930834: tubulin alpha-1B chain [K07374]
126930835: tubulin alpha-1A chain isoform X1 [K07374]
126930836: tubulin alpha-1C chain [K07374]
TUBA4A (126932997): tubulin alpha-4A chain isoform X1 [K07374]
TUBA3E (126947927): tubulin alpha-3E chain [K07374]
126929646: tubulin alpha-3 chain [K07374]
TUBA8 (126929647): tubulin alpha-8 chain [K07374]
TUBB4A (126942625): tubulin beta-4A chain [K07375]
126961754: tubulin beta-8 chain [K07375]
TUBB4B (126936994): tubulin beta-4B chain [K07375]
126956508: tubulin beta-8 chain-like [K07375]
TUBB6 (126941215): tubulin beta-6 chain isoform X1 [K07375]
126947941: tubulin beta-8 chain-like [K07375]
126952529: tubulin beta-2A chain isoform X1 [K07375]
TUBB (126953079): tubulin beta chain isoform X1 [K07375]
TUBB1 (126929351): tubulin beta-1 chain [K07375]
126944112: uncharacterized protein LOC126944112 [K07375]
AGER (126953221): receptor for advanced glycosylation end products [K19722]
HRAS (126935869): GTPase HRas isoform X1 [K02833]
KRAS (126931572): GTPase KRas [K07827]
NRAS (126930824): GTPase NRas [K07828]
ARAF (126945567): A-Raf proto-oncogene serine/threonine-protein kinase [K08845; EC 2.7.11.1]
BRAF (126949633): B-Raf proto-oncogene serine/threonine-protein kinase [K04365; EC 2.7.11.1]
RAF1 (126949054): RAF proto-oncogene serine/threonine-protein kinase [K04366; EC 2.7.11.1]
MAP2K1 (126957976): mitogen-activated protein kinase kinase 1 [K04368; EC 2.7.12.2]
MAP2K2 (126942673): mitogen-activated protein kinase kinase 2 [K04369; EC 2.7.12.2]
NOX1 (126945851): NADPH oxidase 1 [K08008]
CYBB (126946357): cytochrome b-245 heavy chain [K21421; EC 1.-.-.-]
NOX4 (126934745): NADPH oxidase 4 [K21423; EC 1.6.3.-]
RELA (126935358): transcription factor p65 [K04735]
NFKB1 (126955390): nuclear factor NF-kappa-B p105 subunit [K02580]
NOS2 (126938749): nitric-oxide synthase, inducible [K13241; EC 1.14.13.39]
PTGS2 (126950108): prostaglandin-endoperoxide synthase 2 [K11987; EC 1.14.99.1]
TNF (126953141): tumor necrosis factor isoform X1 [K03156]
IL6 (126950025): interleukin-6 isoform X1 [K05405]
IL1A (126933365): interleukin-1 alpha isoform X1 [K04383]
IL1B (126933366): interleukin-1 beta [K04519]
CSF1 (126929640): macrophage colony-stimulating factor 1 [K05453]
SNCA (126954709): alpha-synuclein isoform X1 [K04528]
EIF2AK2 (126933547): interferon-induced, double-stranded RNA-activated protein kinase [K16195; EC 2.7.11.1]
CHUK (126963067): inhibitor of nuclear factor kappa-B kinase subunit alpha [K04467; EC 2.7.11.10]
IKBKB (126960750): inhibitor of nuclear factor kappa-B kinase subunit beta [K07209; EC 2.7.11.10]
IKBKG (126945470): inhibitor of nuclear factor kappa-B kinase subunit gamma [K07210]
INS (126935873): insulin isoform X1 [K04526]
INSR (126942469): insulin receptor isoform X1 [K04527; EC 2.7.10.1]
IRS1 (126932885): insulin receptor substrate 1 [K16172]
IRS2 (126940155): insulin receptor substrate 2 [K07187]
IRS4 (126945702): insulin receptor substrate 4 [K17446]
PIK3R3 (126961422): phosphatidylinositol 3-kinase regulatory subunit gamma isoform X1 [K02649]
PIK3R1 (126956531): phosphatidylinositol 3-kinase regulatory subunit alpha isoform X1 [K02649]
PIK3R2 (126942202): phosphatidylinositol 3-kinase regulatory subunit beta isoform X1 [K02649]
PIK3CA (126947557): phosphatidylinositol 4,5-bisphosphate 3-kinase catalytic subunit alpha isoform [K00922; EC 2.7.1.153]
PIK3CD (126952893): phosphatidylinositol 4,5-bisphosphate 3-kinase catalytic subunit delta isoform isoform X1 [K00922; EC 2.7.1.153]
PIK3CB (126948170): phosphatidylinositol 4,5-bisphosphate 3-kinase catalytic subunit beta isoform [K00922; EC 2.7.1.153]
AKT3 (126943096): RAC serine/threonine-protein kinase [K04456; EC 2.7.11.1]
AKT1 (126959416): RAC serine/threonine-protein kinase [K04456; EC 2.7.11.1]
AKT2 (126942032): RAC serine/threonine-protein kinase [K04456; EC 2.7.11.1]
MTOR (126952739): serine/threonine-protein kinase mTOR [K07203; EC 2.7.11.1]
ULK1 (126930540): serine/threonine-protein kinase ULK1 isoform X1 [K21357; EC 2.7.11.1]
ULK2 (126939023): serine/threonine-protein kinase ULK2 isoform X1 [K08269; EC 2.7.11.1]
ATG101 (126931061): autophagy-related protein 101 [K19730]
ATG13 (126935748): autophagy-related protein 13 isoform X1 [K08331]
RB1CC1 (126961411): RB1-inducible coiled-coil protein 1 isoform X1 [K17589]
AMBRA1 (126935738): activating molecule in BECN1-regulated autophagy protein 1 isoform X1 [K17985]
BECN2 (126942963): beclin-2 [K08334]
BECN1 (126938472): beclin-1 isoform X1 [K08334]
PIK3R4 (126947014): phosphoinositide 3-kinase regulatory subunit 4 [K08333; EC 2.7.11.1]
ATG14 (126959336): beclin 1-associated autophagy-related key regulator [K17889]
NRBF2 (126962156): nuclear receptor-binding factor 2 isoform X1 [K21246]
PIK3C3 (126941247): phosphatidylinositol 3-kinase catalytic subunit type 3 [K00914; EC 2.7.1.137]
ATG2B (126959628): autophagy-related protein 2 homolog B isoform X1 [K17906]
ATG2A (126935549): autophagy-related protein 2 homolog A isoform X1 [K17906]
WIPI1 (126938352): WD repeat domain phosphoinositide-interacting protein 1 isoform X1 [K17908]
WIPI2 (126950483): WD repeat domain phosphoinositide-interacting protein 2 isoform X1 [K17908]

Compounds on the reference map, across all species:
Hydrogen peroxide; Zinc cation; Copper; Calcium cation; Nitric oxide; Superoxide; D-myo-Inositol 1,4,5-trisphosphate; Hg; 1-Phosphatidyl-1D-myo-inositol 3-phosphate; Phosphatidylinositol-3,4,5-trisphosphate; Fe2+; Amyloid beta protein 40; Amyloid beta protein 42; Peroxynitrite; Manganese(2+); [Protein]-N(epsilon)-(carboxymethyl)lysine; [Protein]-N(epsilon)-(carboxyethyl)lysine; [Protein]-pyrraline; [Protein]-pentosidine

Related pathways:
Oxidative phosphorylation; Proteasome; Calcium signaling pathway; Autophagy - animal; Protein processing in endoplasmic reticulum; Apoptosis; Wnt signaling pathway; Insulin signaling pathway; AGE-RAGE signaling pathway in diabetic complications
